Organism: Rubrivivax rivuli. Proteins placed by automatic annotation (unreviewed entries).

Sub-pathway: L-ornithine and urea from L-arginine
Step 1 of 1: arginase (EC 3.5.3.1). Genes: rocF (EOE66_17995, A0A437RCS6)
  L-arginine + H2O = urea + L-ornithine [RHEA:20569]

Pathway: urea cycle (nitrogen metabolism) in Rubrivivax rivuli.
